Pathway: Ubiquinone and other terpenoid-quinone biosynthesis - Coccidioides immitis
KEGG pathway cim00130
Organism: Coccidioides immitis (Eukaryotes > Fungi > Ascomycetes > Eurotiomycetes)
Projected from a reference pathway through KEGG orthologs, so not all of it need apply to this organism.
Class: Metabolism > Metabolism of cofactors and vitamins

[Ubiquinone biosynthesis, eukaryotes, 4-hydroxybenzoate + polyprenyl-PP => ubiquinone (module M00128, complete in this genome)]
1. 4-Hydroxybenzoate + all-trans-Polyprenyl diphosphate => 4-Hydroxy-3-polyprenylbenzoate. all-trans-Polyprenyl diphosphate + 4-Hydroxybenzoate <=> 4-Hydroxy-3-polyprenylbenzoate + Diphosphate (R05000, EC 2.5.1.39). Catalysed by 4-hydroxybenzoate polyprenyltransferase: CIMG_11289.
2. 4-Hydroxy-3-polyprenylbenzoate => 3,4-Dihydroxy-5-polyprenylbenzoate. 4-Hydroxy-3-polyprenylbenzoate + 2 Reduced [2Fe-2S] ferredoxin + Oxygen + 2 H+ <=> 3,4-Dihydroxy-5-polyprenylbenzoate + 2 Oxidized [2Fe-2S] ferredoxin + H2O (R08770, EC 1.14.15.45). Catalysed by 4-hydroxy-3-polyprenylbenzoate 5-hydroxylase / 2-methoxy-6-polyprenylphenol 4-hydroxylase: CIMG_00622.
3. 3,4-Dihydroxy-5-polyprenylbenzoate => 3-Methoxy-4-hydroxy-5-polyprenylbenzoate. 3,4-Dihydroxy-5-polyprenylbenzoate + S-Adenosyl-L-methionine <=> 3-Methoxy-4-hydroxy-5-polyprenylbenzoate + S-Adenosyl-L-homocysteine (R08771, EC 2.1.1.114). Catalysed by polyprenyldihydroxybenzoate methyltransferase / 3-demethylubiquinol 3-O-methyltransferase: CIMG_10579.
4. 3-Methoxy-4-hydroxy-5-polyprenylbenzoate => 2-Polyprenyl-6-methoxyphenol. 3-Methoxy-4-hydroxy-5-polyprenylbenzoate <=> 2-Polyprenyl-6-methoxyphenol + CO2 (R08772, EC 4.1.1.130). Catalysed by 4-hydroxy-3-methoxy-5-polyprenylbenzoate decarboxylase: CIMG_00434.
5. 2-Polyprenyl-6-methoxyphenol => 2-Methoxy-6-all-trans-polyprenyl-1,4-benzoquinol. 2-Polyprenyl-6-methoxyphenol + 2 Reduced [2Fe-2S] ferredoxin + Oxygen + 2 H+ <=> 2-Methoxy-6-all-trans-polyprenyl-1,4-benzoquinol + 2 Oxidized [2Fe-2S] ferredoxin + H2O (R13426, EC 1.14.15.46). Catalysed by 4-hydroxy-3-polyprenylbenzoate 5-hydroxylase / 2-methoxy-6-polyprenylphenol 4-hydroxylase: CIMG_00622.
6. 2-Methoxy-6-all-trans-polyprenyl-1,4-benzoquinol => 5-Methoxy-2-methyl-3-(all-trans-polyprenyl)benzene-1,4-diol. S-Adenosyl-L-methionine + 2-Methoxy-6-all-trans-polyprenyl-1,4-benzoquinol <=> S-Adenosyl-L-homocysteine + 5-Methoxy-2-methyl-3-(all-trans-polyprenyl)benzene-1,4-diol (R09737, EC 2.1.1.201). Catalysed by 2-methoxy-6-polyprenyl-1,4-benzoquinol methylase: CIMG_01356.
7. 5-Methoxy-2-methyl-3-(all-trans-polyprenyl)benzene-1,4-diol <=> 2-Polyprenyl-3-methyl-6-methoxy-1,4-benzoquinone. Reaction R13456. No gene is listed for this step.
8. 2-Polyprenyl-3-methyl-6-methoxy-1,4-benzoquinone => 2-Polyprenyl-3-methyl-5-hydroxy-6-methoxy-1,4-benzoquinone. Reaction R13408. No gene is listed for this step.
9. 2-Polyprenyl-3-methyl-5-hydroxy-6-methoxy-1,4-benzoquinone <=> Ubiquinone. 2-Polyprenyl-3-methyl-5-hydroxy-6-methoxy-1,4-benzoquinone + S-Adenosyl-L-methionine <=> Ubiquinone + S-Adenosyl-L-homocysteine (R08781, EC 2.1.1.64). Catalysed by polyprenyldihydroxybenzoate methyltransferase / 3-demethylubiquinol 3-O-methyltransferase: CIMG_10579.

[Further reactions]
- 5-Methoxy-2-methyl-3-(all-trans-polyprenyl)benzene-1,4-diol => 3-Demethylubiquinol. 5-Methoxy-2-methyl-3-(all-trans-polyprenyl)benzene-1,4-diol + Reduced acceptor + Oxygen <=> 3-Demethylubiquinol + Acceptor + H2O (R12067, EC 1.14.99.60). Catalysed by 3-demethoxyubiquinol 3-hydroxylase: CIMG_05595.
- Phylloquinone => Phylloquinol. Phylloquinone + NADH + H+ <=> Phylloquinol + NAD+ (R03816, EC 1.6.5.2). Catalysed by NAD(P)H dehydrogenase (quinone): CIMG_04756.
- Links 2-Polyprenyl-3-methyl-6-methoxy-1,4-benzoquinone and 2-Polyprenyl-3-methyl-5-hydroxy-6-methoxy-1,4-benzoquinone. 2-Polyprenyl-3-methyl-6-methoxy-1,4-benzoquinone + Reduced acceptor + Oxygen <=> 2-Polyprenyl-3-methyl-5-hydroxy-6-methoxy-1,4-benzoquinone + Acceptor + H2O (R08775, EC 1.14.13.-). Catalysed by 3-demethoxyubiquinol 3-hydroxylase: CIMG_05595.
- Menaquinone => Menaquinol. Menaquinone + H+ + NADH <=> Menaquinol + NAD+ (R02964, EC 1.6.5.2). Catalysed by NAD(P)H dehydrogenase (quinone): CIMG_04756.
- L-Tyrosine => 3-(4-Hydroxyphenyl)pyruvate. L-Tyrosine + 2-Oxoglutarate <=> 3-(4-Hydroxyphenyl)pyruvate + L-Glutamate (R00734, EC 2.6.1.5, 2.6.1.57). Catalysed by aromatic amino acid aminotransferase I / 2-aminoadipate transaminase: CIMG_04628.
- 3-(4-Hydroxyphenyl)pyruvate => Homogentisate. 3-(4-Hydroxyphenyl)pyruvate + Oxygen <=> Homogentisate + CO2 (R02521, EC 1.13.11.27). Catalysed by 4-hydroxyphenylpyruvate dioxygenase: CIMG_01310, CIMG_01466.
- 4-Coumarate => p-Coumaroyl-CoA. ATP + 4-Coumarate + CoA <=> AMP + Diphosphate + p-Coumaroyl-CoA (R01616, EC 6.2.1.12). Catalysed by 4-coumarate--CoA ligase: CIMG_03350, CIMG_03172, CIMG_10305, CIMG_06821, CIMG_02357, CIMG_00532.
- 2-Hexaprenyl-3-methyl-5-hydroxy-6-methoxy-1,4-benzoquinone => Ubiquinone. 2-Hexaprenyl-3-methyl-5-hydroxy-6-methoxy-1,4-benzoquinone + S-Adenosyl-L-methionine <=> Ubiquinone-6 + S-Adenosyl-L-homocysteine (R02175, EC 2.1.1.64). Catalysed by polyprenyldihydroxybenzoate methyltransferase / 3-demethylubiquinol 3-O-methyltransferase: CIMG_10579.
- S-Adenosyl-L-methionine + 3-Demethylubiquinone-9 <=> S-Adenosyl-L-homocysteine + Ubiquinone-9 (R07235, EC 2.1.1.64). Catalysed by polyprenyldihydroxybenzoate methyltransferase / 3-demethylubiquinol 3-O-methyltransferase: CIMG_10579.
- 2-Polyprenyl-6-methoxyphenol + Oxygen <=> 2-Polyprenyl-6-methoxy-1,4-benzoquinone + H2O (R08773, EC 1.14.13.-). Catalysed by 4-hydroxy-3-polyprenylbenzoate 5-hydroxylase / 2-methoxy-6-polyprenylphenol 4-hydroxylase: CIMG_00622.
- 2-Polyprenyl-6-methoxy-1,4-benzoquinone + S-Adenosyl-L-methionine <=> 2-Polyprenyl-3-methyl-6-methoxy-1,4-benzoquinone + S-Adenosyl-L-homocysteine (R08774). Catalysed by 2-methoxy-6-polyprenyl-1,4-benzoquinol methylase: CIMG_01356.

[Modules complete in this genome]
- Ubiquinone biosynthesis, eukaryotes, 4-hydroxybenzoate + polyprenyl-PP => ubiquinone (M00128)
